MapMan bin: RNA processing > pre-mRNA splicing > U6-associated LSm accessory ribonucleoprotein complex > component LSm5
Species: Populus trichocarpa
Database: MapMan bin assignment (PLAZA 5.0)
Identifier: 16.2.3.5
Parent bin: RNA processing > pre-mRNA splicing > U6-associated LSm accessory ribonucleoprotein complex

Genes assigned to this bin (2):
- LOC7454862 (sm-like protein LSM5)
- LOC7463897 (sm-like protein LSM5)
